MapMan bin: RNA processing > RNA modification > tRNA methylation > tRNA guanosine-methyltransferase (TRM3)
Species: Brassica rapa
Database: MapMan bin assignment (PLAZA 5.0)
Identifier: 16.5.7.8
Parent bin: RNA processing > RNA modification > tRNA methylation

Genes assigned to this bin (1):
- BraA01t00910Z
